Organism: Phoenix dactylifera

Inferred computationally, by protein orthology, from the curated rice pathway; names of forms and residue numbers follow that pathway's proteins.

Steps (the source gives no order; links and order are inferred where one step's product is used by another):

(1) beta-L-arabinose 1-phosphate+UTP->UDP-L-arabinose+diphosphate
Equation: UTP + beta-L-arabinose 1-phosphate + H+ → PPi + UDP-beta-L-arabinopyranose
Takes place in: cytosol
Catalysed by: PDK_30s756631g001, L-arabinokinase activity (EC 2.7.1.46)
Leads to: step 2

(2) UDP-L-arabinose--->UDP-arabinofuranose
Equation: UDP-beta-L-arabinopyranose → UDP-beta-L-arabinofuranose
Takes place in: cytosol
Leads to: step 4, step 3

(3) UDP-arabinofuranose->UDP-L-arabinose
Equation: UDP-beta-L-arabinofuranose → UDP-beta-L-arabinopyranose
Takes place in: cytosol
Catalysed by: UAM [Golgi membrane], UDP-arabinopyranose mutase activity (EC 5.4.99.30)
Where:
  UAM = complex of 2 Homologues of UAM1/RGP1, PDK_30s1064561g006
  Homologues of UAM1/RGP1 = any of PDK_30s969461g002, PDK_30s1142071g001
Leads to: step 2

(4) transport of UDP-AraF from cyt to Golgi
Equation: UDP-beta-L-arabinofuranose [cytosol] → UDP-beta-L-arabinofuranose [Golgi lumen]
Catalysed by: Homologues of UAfT-3 [Golgi membrane], arabinose transmembrane transporter activity
Where:
  Homologues of UAfT-3 = any of PDK_30s677941g004, PDK_30s1014961g002

(5) UDP-D-glucuronate + H+ -->UDP-D-xylose + CO2
Equation: H+ + UDP-GlcA → UDP-Xyl + CO2
Takes place in: Golgi lumen
Catalysed by: Homologues of UXS, UDP-D-apiose synthase activity
Where:
  UDP-GlcA = UDP-alpha-D-glucuronate(3-)
  UDP-Xyl = UDP-alpha-D-xylose(2-)
  Homologues of UXS = any of PDK_30s910821g001, PDK_30s1091771g001, PDK_30s897551g001
Leads to: step 6

(6) UDP-Xyl->UDP-L-arabinopyranose
Equation: UDP-Xyl → UDP-beta-L-arabinopyranose
Takes place in: Golgi lumen
Leads to: step 7

(7) UDP-L-arabinopyranose->UDP-Xyl
Equation: UDP-beta-L-arabinopyranose → UDP-Xyl
Takes place in: Golgi lumen
Catalysed by: Homologues of UEL-1 [Golgi membrane], UDP-arabinose 4-epimerase activity (EC 5.1.3.5)
Where:
  Homologues of UEL-1 = any of PDK_30s1113521g001, PDK_30s744901g001
Leads to: step 6

(8) UDP-glucose + 2 NAD+ + H2O -->UDP-glucuronate + 2 NADH + 2 H+
Equation: UDP-Glc + 2 NAD+ + H2O → UDP-GlcA + 2 H+ + 2 NADH
Takes place in: cytosol
Catalysed by: Homologues of UDP-glucose 6-dehydrogenase (LOC_OS12G25690.1), UDP-glucose 6-dehydrogenase activity (EC 1.1.1.22)
Where:
  UDP-Glc = UDP-alpha-D-glucose(2-)
  Homologues of UDP-glucose 6-dehydrogenase (LOC_OS12G25690.1) = any of PDK_30s674961g001, PDK_30s1061851g001, PDK_30s1066161g002, PDK_30s1141221g023

Participating genes (15): PDK_30s1014961g002, PDK_30s1061851g001, PDK_30s1064561g006, PDK_30s1066161g002, PDK_30s1091771g001, PDK_30s1113521g001, PDK_30s1141221g023, PDK_30s1142071g001, PDK_30s674961g001, PDK_30s677941g004, PDK_30s744901g001, PDK_30s756631g001, PDK_30s897551g001, PDK_30s910821g001, PDK_30s969461g002

Name of the pathway: UDP-L-arabinose biosynthesis and transport
Plant Reactome R-PDA-1119574; GO: UDP-L-arabinose biosynthetic process (GO:0033358)

Part of: Carbohydrate metabolism